EMBL GEMs Proteiniborus ethanoligenes DSM 21650: Citric Acid Cycle
Organism: Proteiniborus ethanoligenes DSM 21650
4 reactions and 9 genes.
The model file names no subsystems; reactions are grouped by the subsystem or pathway that their identifiers have in BiGG, VMH, KEGG or MetaCyc, so a group may be only a fragment of its pathway.

- CoA + S Succinyldihydrolipoamide -> Succinyl-CoA + Dihydrolipoamide in the cytosol. Oxoglutarate dehydrogenase (dihydrolipoamide S-succinyltransferase) (EC 2.3.1.61), no gene assigned.
- Citrate -> Acetate + Oxaloacetate in the cytosol. Citrate lyase (EC 4.1.3.6), encoded by (WP_091726419.1 and WP_091726552.1 and WP_091726692.1) or (WP_091726419.1 and WP_091726687.1 and WP_091726692.1) or (WP_091726552.1 and WP_091726690.1 and WP_091726692.1) or (WP_091726687.1 and WP_091726690.1 and WP_091726692.1).
- L-Malate + NAD+ <-> H+ + NADH + Oxaloacetate in the cytosol. Malate dehydrogenase (EC 1.1.1.37), encoded by WP_091733076.1.
- Fumarate + H2O <-> L-Malate in the cytosol. Fumarase (EC 4.2.1.2), encoded by WP_091726507.1 or (WP_091726791.1 and WP_091726794.1).